L-histidine biosynthesis in Naasia lichenicola

Class: Amino-acid biosynthesis. Proteins placed by automatic annotation (unreviewed entries).

Sub-pathway: L-histidine from 5-phospho-alpha-D-ribose 1-diphosphate
Step 1 of 9: ATP phosphoribosyltransferase (EC 2.4.2.17). Genes: hisG (E6C64_01510, A0A4S4FTI5)
  1-(5-phospho-beta-D-ribosyl)-ATP + diphosphate = 5-phospho-alpha-D-ribose 1-diphosphate + ATP [RHEA:18473]
Step 2 of 9: phosphoribosyl-ATP diphosphatase (EC 3.6.1.31). Genes: hisE (E6C64_01505, A0A4S4FRR4)
  1-(5-phospho-beta-D-ribosyl)-ATP + H2O = 1-(5-phospho-beta-D-ribosyl)-5'-AMP + diphosphate + H(+) [RHEA:22828]
Step 3 of 9: phosphoribosyl-AMP cyclohydrolase (EC 3.5.4.19); phosphoribosyl-ATP diphosphatase (EC 3.6.1.31). Genes: hisI (E6C64_01520, A0A4V3WTS3)
  1-(5-phospho-beta-D-ribosyl)-5'-AMP + H2O = 1-(5-phospho-beta-D-ribosyl)-5-[(5-phospho-beta-D-ribosylamino)methylideneamino]imidazole-4-carboxamide [RHEA:20049]
  1-(5-phospho-beta-D-ribosyl)-ATP + H2O = 1-(5-phospho-beta-D-ribosyl)-5'-AMP + diphosphate + H(+) [RHEA:22828]
Step 4 of 9: 1-(5-phosphoribosyl)-5-[(5-phosphoribosylamino)methylideneamino]imidazole-4-carboxamide isomerase (EC 5.3.1.16). Genes: priA (E6C64_04415, A0A4S4FRJ2)
  1-(5-phospho-beta-D-ribosyl)-5-[(5-phospho-beta-D-ribosylamino)methylideneamino]imidazole-4-carboxamide = 5-[(5-phospho-1-deoxy-D-ribulos-1-ylimino)methylamino]-1-(5-phospho-beta-D-ribosyl)imidazole-4-carboxamide [RHEA:15469]
Step 5 of 9: imidazole glycerol-phosphate synthase (EC 4.3.2.10). Genes: hisF (E6C64_01515, A0A4S4FU01)
  5-[(5-phospho-1-deoxy-D-ribulos-1-ylimino)methylamino]-1-(5-phospho-beta-D-ribosyl)imidazole-4-carboxamide + L-glutamine = D-erythro-1-(imidazol-4-yl)glycerol 3-phosphate + 5-amino-1-(5-phospho-beta-D-ribosyl)imidazole-4-carboxamide + L-glutamate + H(+) [RHEA:24793]
Step 5 of 9: imidazole glycerol-phosphate synthase (EC 4.3.2.10); glutaminase (EC 3.5.1.2). Genes: hisH (E6C64_04420, A0A4S4FS35)
  5-[(5-phospho-1-deoxy-D-ribulos-1-ylimino)methylamino]-1-(5-phospho-beta-D-ribosyl)imidazole-4-carboxamide + L-glutamine = D-erythro-1-(imidazol-4-yl)glycerol 3-phosphate + 5-amino-1-(5-phospho-beta-D-ribosyl)imidazole-4-carboxamide + L-glutamate + H(+) [RHEA:24793]
  L-glutamine + H2O = L-glutamate + NH4(+) [RHEA:15889]
Step 6 of 9: imidazoleglycerol-phosphate dehydratase (EC 4.2.1.19). Genes: hisB (E6C64_04425, A0A4V3WTK6)
  D-erythro-1-(imidazol-4-yl)glycerol 3-phosphate = 3-(imidazol-4-yl)-2-oxopropyl phosphate + H2O [RHEA:11040]
Step 7 of 9: histidinol-phosphate transaminase (EC 2.6.1.9). Genes: hisC (E6C64_04430, A0A4S4FPR8)
  L-histidinol phosphate + 2-oxoglutarate = 3-(imidazol-4-yl)-2-oxopropyl phosphate + L-glutamate [RHEA:23744]
Step 9 of 9: histidinol dehydrogenase (EC 1.1.1.23). Genes: hisD (E6C64_03685, A0A4S4FT07)
  L-histidinol + 2 NAD(+) + H2O = L-histidine + 2 NADH + 3 H(+) [RHEA:20641]
